Polyunsaturated fatty acid biosynthesis in Tychaedon coryphoeus

Class: Lipid metabolism. Proteins placed by automatic annotation (unreviewed entries).

Other members. Genes: Fads1_1 (CERCOR_R01489, A0A851RF01)
